# Streptomycin biosynthesis - Haliscomenobacter hydrossis
KEGG pathway hhy00521
Organism: Haliscomenobacter hydrossis (Prokaryotes > Bacteria > Bacteroidota > Haliscomenobacter)
Projected from a reference pathway through KEGG orthologs, so not all of it need apply to this organism.
Class: Metabolism > Biosynthesis of other secondary metabolites

Streptomycin is an aminocyclitol-aminoglycoside antibiotic produced by Streptomyces griseus. Streptomycin consists of aminocyclitol (streptidine), 6-deoxyhexose (streptose), and N-methyl-L-glucosamine moieties, which are formed by independent biosynthetic pathways. All of the moieties are derived from D-glucose. The streptidine moiety is synthesized via myo-inositol, which is then oxidized at C-1 and transaminated to give scyllo-inosamine. After phosphorylation, the compound is transamidinated by arginine. The same procedure is repeated at the C-3 position. The streptose moiety is made from D-glucose via a dTDP-glucose pathway. The exact biosynthetic route for the N-methyl-L-glucosamine moiety is unknown, though the biosynthetic gene cluster have been proposed.

dTDP-L-Rha biosynthesis, Glc-1P => dTDP-L-Rha (module M00793, complete in this genome)
(1) D-Glucose 1-phosphate => dTDP-glucose. dTTP + D-Glucose 1-phosphate <=> Diphosphate + dTDP-glucose (R02328, EC 2.7.7.24). Catalysed by glucose-1-phosphate thymidylyltransferase: Halhy_3965, Halhy_3008.
(2) dTDP-glucose => dTDP-4-oxo-6-deoxy-D-glucose. dTDP-glucose <=> dTDP-4-oxo-6-deoxy-D-glucose + H2O (R06513, EC 4.2.1.46). Catalysed by dTDP-glucose 4,6-dehydratase: Halhy_6284, Halhy_6285.
(3) dTDP-4-oxo-6-deoxy-D-glucose <=> dTDP-4-dehydro-beta-L-rhamnose (R06514, EC 5.1.3.13). Catalysed by dTDP-4-dehydrorhamnose 3,5-epimerase: Halhy_5447, Halhy_1295.
(4) dTDP-4-dehydro-beta-L-rhamnose => dTDP-L-rhamnose. dTDP-L-rhamnose + NADP+ <=> dTDP-4-dehydro-beta-L-rhamnose + NADPH + H+ (R02777, EC 1.1.1.133). Catalysed by dTDP-4-dehydrorhamnose reductase: Halhy_1294.

Further reactions
D-Glucose 1-phosphate <=> D-Glucose 6-phosphate (R08639, EC 5.4.2.2). Catalysed by phosphoglucomutase: Halhy_1254.
1D-myo-Inositol 3-phosphate => myo-Inositol. 1D-myo-Inositol 3-phosphate + H2O <=> myo-Inositol + Orthophosphate (R01187, EC 3.1.3.25). Catalysed by myo-inositol-1(or 4)-monophosphatase: Halhy_3218.
myo-Inositol => 2,4,6/3,5-Pentahydroxycyclohexanone. myo-Inositol + NAD+ <=> 2,4,6/3,5-Pentahydroxycyclohexanone + NADH + H+ (R01183, EC 1.1.1.18). Catalysed by myo-inositol 2-dehydrogenase / D-chiro-inositol 1-dehydrogenase: Halhy_6419.
D-Glucose => D-Glucose 6-phosphate. ATP + D-Glucose <=> ADP + D-Glucose 6-phosphate (R00299, EC 2.7.1.2). Catalysed by glucokinase: Halhy_1277, Halhy_3743, Halhy_6548.

Compounds on the reference map, across all species
D-Glucose; D-Glucose 6-phosphate; D-Glucose 1-phosphate; myo-Inositol; Streptomycin; dTDP-4-dehydro-beta-L-rhamnose; 2,4,6/3,5-Pentahydroxycyclohexanone; dTDP-glucose; Streptidine 6-phosphate; Streptomycin 6-phosphate; 1-Amino-1-deoxy-scyllo-inositol; Dihydrostreptomycin 6-phosphate; 1-Amino-1-deoxy-scyllo-inositol 4-phosphate; 1-Guanidino-1-deoxy-scyllo-inositol 4-phosphate; 1D-1-Guanidino-3-amino-1,3-dideoxy-scyllo-inositol; dTDP-L-rhamnose; dTDP-L-dihydrostreptose; 1D-myo-Inositol 3-phosphate; 1-Guanidino-1-deoxy-scyllo-inositol; 1D-1-Guanidino-1-deoxy-3-dehydro-scyllo-inositol; O-(1->4)-alpha-L-Dihydrostreptosyl-streptidine 6-phosphate; NDP-N-methyl-L-glucosamine; N1-Amidinostreptamine 6-phosphate; dTDP-4-oxo-6-deoxy-D-glucose

Modules complete in this genome
dTDP-L-Rha biosynthesis, Glc-1P => dTDP-L-Rha (M00793)

Related pathways
Polyketide sugar unit biosynthesis
